EMBL GEMs Hymenobacter coccineus CCM 8649: Transport, extracellular
Organism: Hymenobacter coccineus CCM 8649
37 reactions and 18 genes.
The model file names no subsystems; reactions are grouped by the subsystem or pathway that their identifiers have in BiGG, VMH, KEGG or MetaCyc, so a group may be only a fragment of its pathway.

reaction | equation | compartment | EC | gene rule | PMID
Acetaldehyde reversible transport | Acetaldehyde [extracellular space] ⇌ Acetaldehyde [cytosol] | several | - | none (spontaneous) | -
N-acetylneuraminate proton symport | N-Acetylneuraminate [extracellular space] + H+ [extracellular space] → N-Acetylneuraminate [cytosol] + H+ [cytosol] | several | - | WP_083326103.1 or WP_094123167.1 | -
2 oxoglutarate reversible transport via symport | 2-Oxoglutarate [extracellular space] + H+ [extracellular space] ⇌ 2-Oxoglutarate [cytosol] + H+ [cytosol] | several | - | WP_083326103.1 | -
L arganine reversible transport via proton symport | L-Arginine [extracellular space] + H+ [extracellular space] → L-Arginine [cytosol] + H+ [cytosol] | several | - | WP_070740228.1 | -
ARGtiDF | L-Arginine [extracellular space] ⇌ L-Arginine [cytosol] | several | - | WP_070742978.1 | -
CO2 transporter via diffusion | CO2 [extracellular space] ⇌ CO2 [cytosol] | several | - | none (spontaneous) | -
Deoxyadenosine transport in via proton symport | Deoxyadenosine [extracellular space] + H+ [extracellular space] → Deoxyadenosine [cytosol] + H+ [cytosol] | several | - | WP_070744743.1 | -
Deoxycytidine transport in via proton symport | Deoxycytidine [extracellular space] + H+ [extracellular space] → Deoxycytidine [cytosol] + H+ [cytosol] | several | - | WP_070744743.1 | -
Deoxyguanosine transport in via proton symport | Deoxyguanosine [extracellular space] + H+ [extracellular space] → Deoxyguanosine [cytosol] + H+ [cytosol] | several | - | WP_070744743.1 | -
Deoxyinosine transport in via proton symport | Deoxyinosine [extracellular space] + H+ [extracellular space] → Deoxyinosine [cytosol] + H+ [cytosol] | several | - | WP_070744743.1 | -
Deoxyribose transport via ABC system | ATP [cytosol] + H2O [cytosol] + Deoxyribose [extracellular space] → ADP [cytosol] + H+ [cytosol] + Phosphate [cytosol] + Deoxyribose [cytosol] | several | - | - | -
Deoxyuridine transport in via proton symport | Deoxyuridine [extracellular space] + H+ [extracellular space] → Deoxyuridine [cytosol] + H+ [cytosol] | several | - | WP_070744743.1 | -
Ethanolamine transport via diffusion  extracellular | Ethanolamine [extracellular space] ⇌ Ethanolamine [cytosol] | several | - | - | -
L-fucose transport via proton symport | L-Fucose [extracellular space] + H+ [extracellular space] ⇌ L-Fucose [cytosol] + H+ [cytosol] | several | - | WP_070746079.1 | -
D-glucose transport in via proton symport | D-Glucose [extracellular space] + H+ [extracellular space] → D-Glucose [cytosol] + H+ [cytosol] | several | - | WP_070744561.1 | -
Glyceraldehyde facilitated diffusion | D-Glyceraldehyde [extracellular space] ⇌ D-Glyceraldehyde [cytosol] | several | - | - | -
Guanosine transport in via proton symport | Guanosine [extracellular space] + H+ [extracellular space] → Guanosine [cytosol] + H+ [cytosol] | several | - | WP_070744743.1 | -
H2O transport via diffusion | H2O [extracellular space] ⇌ H2O [cytosol] | several | - | WP_083326478.1 (can also be spontaneous) | -
H2St | Hydrogen sulfide [extracellular space] ⇌ Hydrogen sulfide [cytosol] | several | - | none (spontaneous) | -
Indole transport via proton symport, reversible | H+ [extracellular space] + Indole [extracellular space] ⇌ H+ [cytosol] + Indole [cytosol] | several | - | - | -
Potassium reversible transport  via proton symport | H+ [extracellular space] + Potassium [extracellular space] → H+ [cytosol] + Potassium [cytosol] | several | - | WP_070744948.1 | -
Lactose transport via proton symport | H+ [extracellular space] + Lactose [extracellular space] ⇌ H+ [cytosol] + Lactose [cytosol] | several | - | - | -
LYStiDF | L-Lysine [extracellular space] ⇌ L-Lysine [cytosol] | several | - | WP_070742978.1 | -
Sodium proton antiporter  HNA is 11 | Sodium [cytosol] + H+ [extracellular space] → H+ [cytosol] + Sodium [extracellular space] | several | - | WP_070740580.1 | -
Ammonia reversible transport | Ammonium [extracellular space] ⇌ Ammonium [cytosol] | several | - | WP_070745505.1 or WP_083325935.1 (can also be spontaneous) | -
NMN permease | NMN [extracellular space] → NMN [cytosol] | several | - | WP_070744192.1 | -
O2 transport  diffusion | O2 [extracellular space] ⇌ O2 [cytosol] | several | - | none (spontaneous) | -
Phosphate reversible transport via symport | H+ [extracellular space] + Phosphate [extracellular space] ⇌ H+ [cytosol] + Phosphate [cytosol] | several | - | WP_070745278.1 | -
L proline reversible transport via proton symport | H+ [extracellular space] + L-Proline [extracellular space] ⇌ H+ [cytosol] + L-Proline [cytosol] | several | - | WP_070747650.1 or WP_083326103.1 | -
Pyridoxine transport via diffusion | Pyridoxine [extracellular space] ⇌ Pyridoxine [cytosol] | several | - | - | -
Spermidine transport out via proton antiport | Spermidine [cytosol] + H+ [extracellular space] → H+ [cytosol] + Spermidine [extracellular space] | several | - | WP_070743244.1 | -
Succinate transport via proton symport | H+ [extracellular space] + Succinate [extracellular space] ⇌ H+ [cytosol] + Succinate [cytosol] | several | - | WP_070745922.1 | -
Urea transport via facilitate diffusion | Urea [extracellular space] ⇌ Urea [cytosol] | several | - | - | -
Uridine transport in via proton symport | H+ [extracellular space] + Uridine [extracellular space] → H+ [cytosol] + Uridine [cytosol] | several | - | WP_070744743.1 | -
Xanthosine transport in via proton symport | H+ [extracellular space] + Xanthosine [extracellular space] ⇌ H+ [cytosol] + Xanthosine [cytosol] | several | - | WP_070744743.1 | -
Ornithine transport via diffusion | Ornithine [extracellular space] ⇌ Ornithine [cytosol] | several | - | WP_070742978.1 | -
Putrescine/ornithine antiporter | Ornithine [cytosol] + Putrescine [extracellular space] ⇌ Putrescine [cytosol] + Ornithine [extracellular space] | several | - | WP_070743579.1 | -

Genes: WP_083326103.1, WP_094123167.1, WP_070740228.1, WP_070742978.1, WP_070744743.1, WP_070746079.1, WP_070744561.1, WP_083326478.1, WP_070744948.1, WP_070740580.1, WP_070745505.1, WP_083325935.1, WP_070744192.1, WP_070745278.1, WP_070747650.1, WP_070743579.1, WP_070743244.1, WP_070745922.1